Fructose and mannose metabolism in [Ruminococcus] faecis (metagenomic species pangenome msp_0152)
Subsystem of Gut microbiome atlas model msp_0152, a genome-scale metabolic model of [Ruminococcus] faecis (metagenomic species pangenome msp_0152). It holds 15 reactions.
The model file names no subsystems; reactions are grouped by the subsystem or pathway that their identifiers have in BiGG, VMH, KEGG or MetaCyc, so a group may be only a fragment of its pathway.

reaction | equation | compartment | EC | gene rule | PMID
alpha-D-Glucose:NADP+ 1-oxidoreductase | NADPH + D-Glucose + H+ => NADP + Sorbitol | cytosol | 1.1.1.21 | - | -
D-Glucitol:NAD+ 2-oxidoreductase | NAD + Sorbitol <=> NADH + H+ + D-Fructose | cytosol | 1.1.1.14, 1.1.1.15 | - | -
Protein-N(pai)-phosphohistidine:sugar N(pai)-phosphotransferase | H+ + D-Fructose + Protein N-pros-phosphohistidine => D-fructose-1-phosphate + Protein histidine | cytosol | 2.7.1.69 | - | -
ATP:D-fructose-1-phosphate 6-phosphotransferase | ATP + D-fructose-1-phosphate => ADP + D-fructose-1,6-bisphosphate | cytosol | 2.7.1.56 | - | -
D-Fructose 1-phosphate D-glyceraldehyde-3-phosphate-lyase | D-fructose-1-phosphate => Glycerone-phosphate + D-Glyceraldehyde | cytosol | 4.1.2.13 | - | -
L-Fuculose-1-phosphate lactaldehyde-lyase | L-Fuculose1-phosphate <=> Glycerone-phosphate + L-Lactaldehyde | cytosol | 4.1.2.17 | - | -
L-Rhamnulose-1-phosphate lactaldehyde-lyase | L-Rhamnulose 1-phosphate <=> Glycerone-phosphate + L-Lactaldehyde | cytosol | 4.1.2.19 | - | -
rxn01619 | 2-Dehydro-3-deoxy-L-rhamnonate <=> Pyruvate + L-Lactaldehyde | cytosol | 4.1.2.- | - | -
ATP:D-glyceraldehyde 3-phosphotransferase | ATP + D-Glyceraldehyde => ADP + Glyceraldehyde3-phosphate | cytosol | 2.7.1.28 | - | -
L-Rhamnose ketol-isomerase | L-Rhamnose <=> L-Rhamnulose | cytosol | 5.3.1.14 | - | -
ATP:L-rhamnulose 1-phosphotransferase | ATP + L-Rhamnulose <=> ADP + L-Rhamnulose 1-phosphate | cytosol | 2.7.1.5 | - | -
ATP:6-deoxy-L-galactose 1-phosphotransferase | ATP + L-Fucose <=> ADP + L-Fucose 1-phosphate | cytosol | 2.7.1.52 | - | -
L-Fucose ketol-isomerase | L-Fucose <=> L-Fuculose | cytosol | 5.3.1.25 | - | -
ATP:L-fuculose 1-phosphotransferase | ATP + L-Fuculose => ADP + L-Fuculose1-phosphate | cytosol | 2.7.1.51 | - | -
Protein-N(pai)-phosphohistidine:sugar N(pai)-phosphotransferase | H+ + D-Mannose + Protein N-pros-phosphohistidine => D-mannose-6-phosphate + Protein histidine | cytosol | 2.7.1.69 | - | -